Organism: Rattus rattus
Source: Rat Genome Database Pathway Ontology annotations
Evidence codes: ISO sequence orthology

Genes annotated directly (1):
- Ar (androgen receptor): ISO PMID:12372281

Pathway: Kennedy's disease pathway
An inherited neurodegenerative disease caused by an expanded polyglutamine (polyQ) tract. Various pathways are disrupted and contribute to the manifestation of the condition.
Identifier: PW:0000172
Synonyms: Kennedy disease pathway; spinal bulbar muscular atrophy pathway; spinobulbar muscular atrophy disease pathway; spinobulbar muscular atrophy pathway; X-Linked Bulbo-Spinal Atrophy pathway; X-linked Spinal and Bulbar Muscular Atrophy pathway
Parent terms: is a polyglutamine repeat pathway
